polyvinyl alcohol degradation

Organism: Helianthus annuus
Source: SunflowerCyc enzyme list, placed on PMN pathways by enzyme name (computationally predicted pathway/genome database)

Reactions in order:
1. polyvinyl alcohol(n) + 2n oxidized c-type cytochrome => oxidized polyvinyl alcohol(n) + 2n reduced c-type cytochrome + 2n H+ (EC 1.1.2.6; RXN-11316)
   enzyme: polyvinyl alcohol dehydrogenase, encoded by HanXRQChr13g0423471, HanXRQChr13g0423491, HanXRQChr13g0423501, HanXRQChr17g0544811
2. oxidized polyvinyl alcohol(n) + H2O => oxidized polyvinyl alcohol(n) + acetate (RXN-11317)
   no enzyme is linked to this step in the database

Genes (4): HanXRQChr13g0423471, HanXRQChr13g0423491, HanXRQChr13g0423501, HanXRQChr17g0544811

Identifier: PWY-6464
Pathway class: Alcohol Degradation
Evidence in the reference record: computational

Summary (from the reference record of this pathway):
Summary from MetaCyc:

Polyvinyl alcohol (PVA) is a water-soluble synthetic polymer that is used in paper and textile mills and in copolymers as a biodegradable segment. PVA is the only xenobiotic carbon-chain polymer that is known to be biodegradable at high molecular weights [PMID 16804170]. The pathway for its degradation has been studied in several organisms, including Brevundimonas vesicularis [PMID 820265], Alcaligenes faecalis, Pseudomonas sp. strain VM15C [PMID 16347841, 10746768] and Sphingopyxis sp. 113P3 [PMID 15817792].

The major route of polyvinyl alcohol(n) degradation involves its importation into the periplasm, where it is oxidized by polyvinyl alcohol dehydrogenase (cytochrome) to oxidized polyvinyl alcohol(n), which is then hydrolyzed by oxidized polyvinylalcohol hydrolase, releasing acetate monomers. A PVA oxidase enzyme has also been reported n earlier works [PMID 16346065, 16346711]. However, it is not clear whether this enzyme actually exists.

PVA dehydrogenase enzymes have been purified from several organisms including Sphingopyxis sp. 113P3, and all appear to be quinohaemoprotein that contain pyrroloquinoline quinone. The enzymes show a somewhat broad substrate specificity with 1, 3-diols, although PVA is the most favorable substrate.

The genes encoding these enzymes have been cloned from several organisms [PMID 16804170, 8782398, 10746768, 15817792]. In addition, the gene encoding the native cytochrome c from Sphingopyxis sp. 113P3 has been cloned and expressed in Escherichia coli. The recombinant cytochrome c was fully reduced by PVA when coupled with a catalytic amount of the recombinant PVA dehydrogenase, suggesting that the cytochrome c is the physiological primary electron acceptor for the enzyme and that PVA dehydrogenation is linked with the respiratory chain in Sphingopyxis sp. 113P3 [PMID 18343342].

In Sphingopyxis sp. 113P3 the genes encoding oxidized polyvinylalcohol hydrolase (G-11879), polyvinyl alcohol dehydrogenase (cytochrome) (G-11878) and cytochrome c (cytC) are located in a single operon on a megaplasmid. The operon is constitutively expressed, although expression is enhanced by PVA [PMID 18214469].
